Redox homeostasis > ascorbate-based redox regulation > ascorbate metabolism > L-galactose biosynthesis pathway
Triticum turgidum, MapMan bin assignment (PLAZA 5.0)

Identifier: 10.5.6.1
Parent bin: Redox homeostasis > ascorbate-based redox regulation > ascorbate metabolism
Child terms with annotated genes: Redox homeostasis > ascorbate-based redox regulation > ascorbate metabolism > L-galactose biosynthesis pathway > phosphomannose isomerase (PMI) (4); Redox homeostasis > ascorbate-based redox regulation > ascorbate metabolism > L-galactose biosynthesis pathway > phosphomannomutase (PMM) (6); Redox homeostasis > ascorbate-based redox regulation > ascorbate metabolism > L-galactose biosynthesis pathway > GDP-D-mannose pyrophosphorylase (VTC1) (4); Redox homeostasis > ascorbate-based redox regulation > ascorbate metabolism > L-galactose biosynthesis pathway > GDP-D-mannose-epimerase (GME) (4); Redox homeostasis > ascorbate-based redox regulation > ascorbate metabolism > L-galactose biosynthesis pathway > GDP-L-galactose phosphorylase (VTC2/5) (6); Redox homeostasis > ascorbate-based redox regulation > ascorbate metabolism > L-galactose biosynthesis pathway > L-galactose-1-phosphate phosphatase (VTC4) (2); Redox homeostasis > ascorbate-based redox regulation > ascorbate metabolism > L-galactose biosynthesis pathway > L-galactose dehydrogenase (GalDH) (2); Redox homeostasis > ascorbate-based redox regulation > ascorbate metabolism > L-galactose biosynthesis pathway > L-galactono-1,4-lactone dehydrogenase (GLDH) (2)

Redox homeostasis > ascorbate-based redox regulation > ascorbate metabolism > L-galactose biosynthesis pathway > phosphomannose isomerase (PMI) (4):
TRITD3Av1G010870, TRITD3Bv1G009930, TRITD4Av1G116150, TRITD4Bv1G067650

Redox homeostasis > ascorbate-based redox regulation > ascorbate metabolism > L-galactose biosynthesis pathway > phosphomannomutase (PMM) (6):
TRITD7Av1G026440, TRITD4Av1G234080, TRITD4Bv1G144570, TRITD4Av1G025400, TRITD2Bv1G258290, TRITD2Av1G289160

Redox homeostasis > ascorbate-based redox regulation > ascorbate metabolism > L-galactose biosynthesis pathway > GDP-D-mannose pyrophosphorylase (VTC1) (4):
TRITD3Av1G226070 TRITD3Bv1G205140 TRITD4Av1G042380 TRITD4Bv1G128850

Redox homeostasis > ascorbate-based redox regulation > ascorbate metabolism > L-galactose biosynthesis pathway > GDP-D-mannose-epimerase (GME) (4):
TRITD1Av1G209200 TRITD1Bv1G215020 TRITD5Av1G174460 TRITD5Bv1G164910

Redox homeostasis > ascorbate-based redox regulation > ascorbate metabolism > L-galactose biosynthesis pathway > GDP-L-galactose phosphorylase (VTC2/5) (6):
TRITD3Av1G231760, TRITD3Bv1G218900, TRITD4Av1G147580, TRITD4Bv1G039590, TRITD5Av1G069300, TRITD5Bv1G059310

Redox homeostasis > ascorbate-based redox regulation > ascorbate metabolism > L-galactose biosynthesis pathway > L-galactose-1-phosphate phosphatase (VTC4) (2):
TRITD4Av1G117050, TRITD4Bv1G084690

Redox homeostasis > ascorbate-based redox regulation > ascorbate metabolism > L-galactose biosynthesis pathway > L-galactose dehydrogenase (GalDH) (2):
TRITD5Av1G025360, TRITD5Bv1G024790

Redox homeostasis > ascorbate-based redox regulation > ascorbate metabolism > L-galactose biosynthesis pathway > L-galactono-1,4-lactone dehydrogenase (GLDH) (2):
TRITD5Av1G101180, TRITD5Bv1G083310
